L-kynurenine degradation in Psilocybe cyanescens

Class: Amino-acid degradation. Proteins placed by automatic annotation (unreviewed entries).

Sub-pathway: L-alanine and anthranilate from L-kynurenine
Step 1 of 1: kynureninase (EC 3.7.1.3). Genes: BNA5 (CVT25_000072, A0A409VWW9)
  3-hydroxy-L-kynurenine + H2O = 3-hydroxyanthranilate + L-alanine + H(+) [RHEA:25143]
  L-kynurenine + H2O = anthranilate + L-alanine + H(+) [RHEA:16813]
